One subsystem of EMBL GEMs Halobacillus massiliensis Marseille P3554, a genome-scale metabolic model of Halobacillus massiliensis Marseille P3554: 42 reactions and 37 genes.
The model file names no subsystems; reactions are grouped by the subsystem or pathway that their identifiers have in BiGG, VMH, KEGG or MetaCyc, so a group may be only a fragment of its pathway.

- 4-Aminobutanoate [extracellular space] + H+ [extracellular space] <-> 4-Aminobutanoate [cytosol] + H+ [cytosol]. 4 aminobutyrate reversible transport in via proton symport, encoded by WP_082233376.1.
- Acetoacetate [extracellular space] + H+ [extracellular space] <-> Acetoacetate [cytosol] + H+ [cytosol]. Acetoacetate transport via proton symport, encoded by WP_082235897.1.
- Acetaldehyde [extracellular space] <-> Acetaldehyde [cytosol]. Acetaldehyde reversible transport, spontaneous (no gene).
- L-Alanine [extracellular space] + H+ [extracellular space] <-> L-Alanine [cytosol] + H+ [cytosol]. L alanine reversible transport via proton symport, encoded by WP_082232549.1 or WP_082234812.1 or WP_082235066.1.
- L-Alanine [extracellular space] + Sodium [extracellular space] -> L-Alanine [cytosol] + Sodium [cytosol]. Alanine-Sodium symporter, encoded by WP_082235066.1.
- Butyrate (n-C4:0) [extracellular space] + H+ [extracellular space] <-> Butyrate (n-C4:0) [cytosol] + H+ [cytosol]. Butyrate transport via proton symport, reversible, encoded by WP_082235897.1.
- Benzoate [extracellular space] <-> Benzoate [cytosol]. Benzoate transport (diffusion), spontaneous (no gene).
- 1,5-Diaminopentane [cytosol] + H+ [extracellular space] + L-Lysine [extracellular space] -> H+ [cytosol] + L-Lysine [cytosol] + 1,5-Diaminopentane [extracellular space]. Lysine/Cadaverine antiporter, no gene assigned.
- Choline [extracellular space] + H+ [extracellular space] <-> Choline [cytosol] + H+ [cytosol]. Choline transport via proton symport, encoded by WP_082232736.1.
- CO2 [extracellular space] <-> CO2 [cytosol]. CO2 transporter via diffusion, spontaneous (no gene).
- Cytidine [extracellular space] + Sodium [extracellular space] -> Cytidine [cytosol] + Sodium [cytosol]. Cytidine transport in via sodium symport, encoded by WP_082234791.1.
- Deoxyadenosine [extracellular space] + H+ [extracellular space] -> Deoxyadenosine [cytosol] + H+ [cytosol]. Deoxyadenosine transport in via proton symport, encoded by WP_082234791.1.
- Deoxycytidine [extracellular space] + H+ [extracellular space] -> Deoxycytidine [cytosol] + H+ [cytosol]. Deoxycytidine transport in via proton symport, encoded by WP_082234791.1.
- H+ [extracellular space] + D-Lactate [extracellular space] <-> H+ [cytosol] + D-Lactate [cytosol]. D lactate transport via proton symport, encoded by WP_082234386.1.
- Deoxyuridine [extracellular space] + H+ [extracellular space] -> Deoxyuridine [cytosol] + H+ [cytosol]. Deoxyuridine transport in via proton symport, encoded by WP_082234791.1.
- Ethanolamine [extracellular space] <-> Ethanolamine [cytosol]. Ethanolamine transport via diffusion  extracellular, no gene assigned.
- Glycolate [extracellular space] + H+ [extracellular space] <-> Glycolate [cytosol] + H+ [cytosol]. Glycolate transport via proton symport, reversible, encoded by WP_082232167.1.
- Glycerol [cytosol] <-> Glycerol [extracellular space]. Glycerol transport via channel, encoded by WP_082233437.1.
- Glycine [extracellular space] + H+ [extracellular space] <-> Glycine [cytosol] + H+ [cytosol]. Glycine reversible transport via proton symport, encoded by WP_082235066.1.
- Reduced glutathione [extracellular space] -> Reduced glutathione [cytosol]. Glutathione transport, no gene assigned.
- Guanine [extracellular space] + H+ [extracellular space] -> Guanine [cytosol] + H+ [cytosol]. Guanine reversible transport via proton symport, encoded by WP_082234795.1 or WP_082235222.1.
- H2O [extracellular space] <-> H2O [cytosol]. H2O transport via diffusion, spontaneous (no gene).
- Hydrogen sulfide [extracellular space] <-> Hydrogen sulfide [cytosol]. H2St, spontaneous (no gene).
- H+ [extracellular space] + Hypoxanthine [extracellular space] -> H+ [cytosol] + Hypoxanthine [cytosol]. Hypoxanthine reversible transport via proton symport, encoded by WP_082234795.1 or WP_082235222.1.
- H+ [extracellular space] + Potassium [extracellular space] -> H+ [cytosol] + Potassium [cytosol]. Potassium reversible transport  via proton symport, encoded by WP_082234328.1 or WP_082235430.1 or (WP_082234328.1 and WP_082234361.1).
- H+ [extracellular space] + L-Lactate [extracellular space] <-> H+ [cytosol] + L-Lactate [cytosol]. L lactate reversible transport via proton symport, encoded by WP_082232167.1.
- Sodium [cytosol] + H+ [extracellular space] -> H+ [cytosol] + Sodium [extracellular space]. Sodium proton antiporter  HNA is 11, encoded by WP_082232740.1 or WP_082233758.1 or WP_082233759.1 or WP_082233760.1 or WP_082233761.1 or WP_082233762.1 or WP_082233763.1 or WP_082234107.1 or WP_082234421.1 or WP_082234539.1 or WP_082234631.1.
- 2 Sodium [cytosol] + 3 H+ [extracellular space] -> 3 H+ [cytosol] + 2 Sodium [extracellular space]. Sodium proton antiporter (H:NA is 1.5), encoded by WP_082235050.1.
- Ammonium [extracellular space] <-> Ammonium [cytosol]. Ammonia reversible transport, encoded by WP_082235380.1 (can also be spontaneous).
- Nitric oxide [extracellular space] <-> Nitric oxide [cytosol]. NO transport (diffusion), no gene assigned.
- O2 [extracellular space] <-> O2 [cytosol]. O2 transport  diffusion, spontaneous (no gene).
- H+ [extracellular space] + Phosphate [extracellular space] <-> H+ [cytosol] + Phosphate [cytosol]. Phosphate reversible transport via symport, encoded by WP_082236046.1.
- H+ [extracellular space] + (R)-Pantothenate [extracellular space] <-> H+ [cytosol] + (R)-Pantothenate [cytosol]. Pantothenate reversible transport via proton symport, encoded by WP_082232158.1.
- Sodium [extracellular space] + (R)-Pantothenate [extracellular space] <-> Sodium [cytosol] + (R)-Pantothenate [cytosol]. Pantothenate sodium symporter, encoded by WP_082235443.1.
- H+ [extracellular space] + L-Proline [extracellular space] <-> H+ [cytosol] + L-Proline [cytosol]. L proline reversible transport via proton symport, encoded by WP_082232158.1 or WP_082233376.1 or WP_082234534.1 or WP_082234565.1 or WP_082235198.1.
- Sodium [extracellular space] + L-Proline [extracellular space] -> Sodium [cytosol] + L-Proline [cytosol]. Na+/Proline-L symporter, encoded by WP_082232158.1 or WP_082235198.1 or WP_082235447.1.
- Spermidine [cytosol] + H+ [extracellular space] -> H+ [cytosol] + Spermidine [extracellular space]. Spermidine transport out via proton antiport, encoded by WP_082235873.1.
- H+ [extracellular space] + Succinate [extracellular space] <-> H+ [cytosol] + Succinate [cytosol]. Succinate transport via proton symport, encoded by WP_082235130.1.
- Sodium [extracellular space] + Thymidine [extracellular space] -> Sodium [cytosol] + Thymidine [cytosol]. Thymidine transport in via sodium symport, encoded by WP_082234791.1.
- H+ [extracellular space] + Thiamin [extracellular space] -> H+ [cytosol] + Thiamin [cytosol]. Thiamine transport in via proton symport, no gene assigned.
- H+ [extracellular space] + Uridine [extracellular space] -> H+ [cytosol] + Uridine [cytosol]. Uridine transport in via proton symport, encoded by WP_082234791.1.
- Sodium [extracellular space] + Uridine [extracellular space] -> Sodium [cytosol] + Uridine [cytosol]. Uridine transport in via sodium symport, encoded by WP_082234791.1.

Genes: WP_082233376.1, WP_082235897.1, WP_082232549.1, WP_082234812.1, WP_082235066.1, WP_082232736.1, WP_082234791.1, WP_082234386.1, WP_082232167.1, WP_082233437.1, WP_082234795.1, WP_082235222.1, WP_082234328.1, WP_082235430.1, WP_082234361.1, WP_082232740.1, WP_082233758.1, WP_082233759.1, WP_082233760.1, WP_082233761.1, WP_082233762.1, WP_082233763.1, WP_082234107.1, WP_082234421.1, WP_082234539.1, WP_082234631.1, WP_082235050.1, WP_082235380.1, WP_082236046.1, WP_082232158.1, WP_082235443.1, WP_082234534.1, WP_082234565.1, WP_082235198.1, WP_082235447.1, WP_082235873.1, WP_082235130.1

Subsystem: Transport, extracellular